A KEGG organism pathway
Organism: Paracoccus yeei (Prokaryotes > Bacteria > Alphaproteobacteria > Paracoccus)
Genes are placed on KEGG's reference pathway by orthology. The organism may not use every step.

## Reactions
* 3-Fluorocatechol => 2-Fluoro-cis,cis-muconate. 3-Fluorocatechol + Oxygen <=> 2-Fluoro-cis,cis-muconate (R08114, EC 1.13.11.1). Catalysed by catechol 1,2-dioxygenase: A6J80_20325.
* 4-Fluorocatechol => 3-Fluoro-cis,cis-muconate. 4-Fluorocatechol + Oxygen <=> 3-Fluoro-cis,cis-muconate (R08115, EC 1.13.11.1). Catalysed by catechol 1,2-dioxygenase: A6J80_20325.
* 3-Fluoro-cis,cis-muconate <=> 4-Fluoromuconolactone (R08116, EC 5.5.1.1). Catalysed by muconate cycloisomerase: A6J80_20320.

The pathway described above: Fluorobenzoate degradation - Paracoccus yeei
KEGG pathway pye00364
Class: Metabolism > Xenobiotics biodegradation and metabolism
